Organism: Solanum tuberosum
Source: MapMan bin assignment (PLAZA 5.0)

Genes assigned to this bin (1):
- GAMMA-TMT (gamma-tocopherol methyltransferase)

MapMan bin: Redox homeostasis > tocopherol biosynthesis > gamma-tocopherol methyltransferase (VTE4/TMT)
Identifier: 10.6.6
Parent bin: Redox homeostasis > tocopherol biosynthesis
